Pathway: Fructose and mannose metabolism - Candidatus Mycalebacterium zealandia
KEGG pathway mzl00051
Organism: Candidatus Mycalebacterium zealandia (Prokaryotes > Bacteria > Thermodesulfobacteriota > Mycalebacterium)
The steps and any description are KEGG's general ones. This genome's genes are matched to them by orthology.
Only part of this genome's gene assignments is listed here.
Class: Metabolism > Carbohydrate metabolism

[Reactions]
  GDP-mannose => GDP-4-dehydro-6-deoxy-D-mannose. GDP-mannose <=> GDP-4-dehydro-6-deoxy-D-mannose + H2O (R00888, EC 4.2.1.47). Catalysed by GDPmannose 4,6-dehydratase: gmd (GKS04_00665).
